Pathway: Fatty acid degradation - Helicobacter gastrocanis
KEGG pathway hgs00071
Organism: Helicobacter gastrocanis (Prokaryotes > Bacteria > Campylobacterota > Helicobacter)
Genes are placed on KEGG's reference pathway by orthology. The organism may not use every step.
Only part of this genome's gene assignments is listed here.
Class: Metabolism > Lipid metabolism

Reactions:
3-Oxohexanoyl-CoA <=> Butanoyl-CoA + Acetyl-CoA. Acetyl-CoA + Butanoyl-CoA <=> CoA + 3-Oxohexanoyl-CoA (R01177, EC 2.3.1.9). Catalysed by acetyl-CoA C-acetyltransferase: fadA (NHP190003_03520).
Acetoacetyl-CoA <=> Acetyl-CoA. 2 Acetyl-CoA <=> CoA + Acetoacetyl-CoA (R00238, EC 2.3.1.9). Catalysed by acetyl-CoA C-acetyltransferase: fadA.
